(R)-pantothenate biosynthesis in Gemmatirosa kalamazoonensis

Class: Cofactor biosynthesis. Proteins placed by automatic annotation (unreviewed entries).

Sub-pathway: (R)-pantoate from 3-methyl-2-oxobutanoate
Step 1 of 2: 3-methyl-2-oxobutanoate hydroxymethyltransferase (EC 2.1.2.11). Genes: panB (J421_1896, W0RJ42)
  (6R)-5,10-methylene-5,6,7,8-tetrahydrofolate + 3-methyl-2-oxobutanoate + H2O = 2-dehydropantoate + (6S)-5,6,7,8-tetrahydrofolate [RHEA:11824]
Step 2 of 2: 2-dehydropantoate 2-reductase (EC 1.1.1.169). Genes: J421_4797 (W0RPB7), J421_5493 (W0RTV6)
  (R)-pantoate + NADP(+) = 2-dehydropantoate + NADPH + H(+) [RHEA:16233]

Sub-pathway: (R)-pantothenate from (R)-pantoate and beta-alanine
Step 1 of 1: pantoate--beta-alanine ligase (AMP-forming) (EC 6.3.2.1). Genes: panC (J421_1895, W0RG68)
  (R)-pantoate + beta-alanine + ATP = (R)-pantothenate + AMP + diphosphate + H(+) [RHEA:10912]
